Ethanolamine degradation in Commensalibacter papalotli (ex Servin-Garciduenas et al. 2014)

Class: Amine and polyamine degradation. Proteins placed by automatic annotation (unreviewed entries).

Member: ethanolamine ammonia-lyase (EC 4.3.1.7). Genes: eutC (COMX_07845, W7DUE2), eutB (COMX_07850, W7DYW0)
  ethanolamine = acetaldehyde + NH4(+) [RHEA:15313]
